L-leucine biosynthesis in Luteimonas viscosa

Class: Amino-acid biosynthesis. Proteins placed by automatic annotation (unreviewed entries).

Sub-pathway: L-leucine from 3-methyl-2-oxobutanoate
Step 1 of 4: 2-isopropylmalate synthase (EC 2.3.3.13). Genes: leuA (FZO89_06195, A0A5D4XSD1)
  3-methyl-2-oxobutanoate + acetyl-CoA + H2O = (2S)-2-isopropylmalate + CoA + H(+) [RHEA:21524]
Step 2 of 4: 3-isopropylmalate dehydratase (EC 4.2.1.33). Genes: leuD (FZO89_06205, A0A5D4XP37), leuC (FZO89_06210, A0A5D4XPJ3)
  (2R,3S)-3-isopropylmalate = (2S)-2-isopropylmalate [RHEA:32287]
Step 3 of 4: 3-isopropylmalate dehydrogenase (EC 1.1.1.85). Genes: leuB (FZO89_06200, A0A5D4XPK7)
  (2R,3S)-3-isopropylmalate + NAD(+) = 4-methyl-2-oxopentanoate + CO2 + NADH [RHEA:32271]
Step 4 of 4: branched-chain-amino-acid transaminase (EC 2.6.1.42). Genes: ilvE (FZO89_05485, A0A5D4XM41)
  L-leucine + 2-oxoglutarate = 4-methyl-2-oxopentanoate + L-glutamate [RHEA:18321]
  L-isoleucine + 2-oxoglutarate = (S)-3-methyl-2-oxopentanoate + L-glutamate [RHEA:24801]
  L-valine + 2-oxoglutarate = 3-methyl-2-oxobutanoate + L-glutamate [RHEA:24813]
